Organism: [Clostridium] ultunense Esp. Proteins placed by automatic annotation (unreviewed entries).

Member: D-alanine--D-alanine ligase (EC 6.3.2.4). Genes: ddl (CUESP1_0507, M1YXF0), ddl (CUESP1_2915, M1ZBL8)
  2 D-alanine + ATP = D-alanyl-D-alanine + ADP + phosphate + H(+) [RHEA:11224]
Member: UDP-N-acetylmuramate dehydrogenase (EC 1.3.1.98). Genes: murB (CUESP1_0228, M1ZHW0)
  UDP-N-acetyl-alpha-D-muramate + NADP(+) = UDP-N-acetyl-3-O-(1-carboxyvinyl)-alpha-D-glucosamine + NADPH + H(+) [RHEA:12248]
Member: glutamate racemase (EC 5.1.1.3). Genes: murI (CUESP1_0826, M1ZIV3)
  L-glutamate = D-glutamate [RHEA:12813]
Member: UDP-N-acetylmuramoyl-L-alanine--D-glutamate ligase (EC 6.3.2.9). Genes: murD (CUESP1_1929, M1ZCJ0)
  UDP-N-acetyl-alpha-D-muramoyl-L-alanine + D-glutamate + ATP = UDP-N-acetyl-alpha-D-muramoyl-L-alanyl-D-glutamate + ADP + phosphate + H(+) [RHEA:16429]
Member: UDP-N-acetylglucosamine 1-carboxyvinyltransferase (EC 2.5.1.7). Genes: murAA (CUESP1_1237, M1Z9A1), murAA (CUESP1_1926, M1ZBN5)
  phosphoenolpyruvate + UDP-N-acetyl-alpha-D-glucosamine = UDP-N-acetyl-3-O-(1-carboxyvinyl)-alpha-D-glucosamine + phosphate [RHEA:18681]
Member: UDP-N-acetylmuramate--L-alanine ligase (EC 6.3.2.8). Genes: murC (CUESP1_3079, M1ZF62)
  UDP-N-acetyl-alpha-D-muramate + L-alanine + ATP = UDP-N-acetyl-alpha-D-muramoyl-L-alanine + ADP + phosphate + H(+) [RHEA:23372]
Member: UDP-N-acetylmuramoyl-L-alanyl-D-glutamate--2,6-diaminopimelate ligase (EC 6.3.2.13). Genes: murE (CUESP1_1931, M1ZBN7)
  UDP-N-acetyl-alpha-D-muramoyl-L-alanyl-D-glutamate + meso-2,6-diaminopimelate + ATP = UDP-N-acetyl-alpha-D-muramoyl-L-alanyl-gamma-D-glutamyl-meso-2,6-diaminopimelate + ADP + phosphate + H(+) [RHEA:23676]
Member: phospho-N-acetylmuramoyl-pentapeptide-transferase (EC 2.7.8.13). Genes: mraY (CUESP1_1930, M1YZ39)
  UDP-N-acetyl-alpha-D-muramoyl-L-alanyl-gamma-D-glutamyl-meso-2,6-diaminopimeloyl-D-alanyl-D-alanine + di-trans,octa-cis-undecaprenyl phosphate = di-trans,octa-cis-undecaprenyl diphospho-N-acetyl-alpha-D-muramoyl-L-alanyl-D-glutamyl-meso-2,6-diaminopimeloyl-D-alanyl-D-alanine + UMP [RHEA:28386]
Member: undecaprenyldiphospho-muramoylpentapeptide beta-N-acetylglucosaminyltransferase (EC 2.4.1.227). Genes: murG (CUESP1_1927, M1ZKQ2)
  di-trans,octa-cis-undecaprenyl diphospho-N-acetyl-alpha-D-muramoyl-L-alanyl-D-glutamyl-meso-2,6-diaminopimeloyl-D-alanyl-D-alanine + UDP-N-acetyl-alpha-D-glucosamine = di-trans,octa-cis-undecaprenyl diphospho-[N-acetyl-alpha-D-glucosaminyl-(1->4)]-N-acetyl-alpha-D-muramoyl-L-alanyl-D-glutamyl-meso-2,6-diaminopimeloyl-D-alanyl-D-alanine + UDP + H(+) [RHEA:31227]
Other members. Genes: CUESP1_0078 (M1YSJ7), CUESP1_2678 (M1YZ63), murJ (CUESP1_1059, M1Z4F5), CUESP1_2581 (M1Z513), murJ (CUESP1_1049, M1Z6F2), dacF (CUESP1_1770, M1Z6K8), dacB (CUESP1_1764, M1ZG18), CUESP1_0668 (A0A1M4PKQ5)

Pathway: peptidoglycan biosynthesis (cell wall biogenesis) in [Clostridium] ultunense Esp.
